Organism: Oryza brachyantha

Inferred computationally, by protein orthology, from the curated rice pathway; names of forms and residue numbers follow that pathway's proteins.

Steps (the source gives no order; links and order are inferred where one step's product is used by another):

1. DWARF3 (D3) [nucleoplasm]->D53/D3 complex [nucleoplasm]
OB06G13270 + Homologues of DWARF53 (D53) -> D53/D3 complex
Takes place in: nucleoplasm
Where:
  Homologues of DWARF53 (D53) = any of OB11G10070, OB12G10250
  D53/D3 complex = complex of OB06G13270, Homologues of DWARF53 (D53)
Follows, from another pathway: Expression of DWARF3
Followed by: step 2, step 4

2. Formation of D53 repressor complex
D53/D3 complex + TPR:TPL -> D3/D53/TPR:TPL complex
Takes place in: nucleoplasm
Where:
  TPR:TPL = any of LOC102719903, LOC102722319, LOC102712512
  D3/D53/TPR:TPL complex = complex of TPR:TPL, D53/D3 complex

3. Strigolactone (SL) binds to its receptor D14
LOC102710101 + strigolactone -> Strigolactone D14 complex
Takes place in: nucleoplasm
Where:
  Strigolactone D14 complex = complex of strigolactone, LOC102710101
Followed by: step 4

4. Ubiquitination of D53 in response to SL availability.
Ubiquitination complex + E2 + D53/D3 complex + Strigolactone D14 complex -> D53/Ubiquitination complex
Takes place in: nucleoplasm
Where:
  E2 = any of OB01G34450, LOC102715540
  D53/Ubiquitination complex = complex of OB06G13270, Homologues of DWARF53 (D53), Ubiquitination complex, E2
Followed by: step 5

5. proteosome mediated degradation of D53
D53/Ubiquitination complex -> proteosome mediated degraded D53
Takes place in: nucleoplasm

6. Transcription of IPA1
Outputs: OB08G26920
Takes place in: nucleoplasm
Negative regulators: Homologues of DWARF53 (D53)

Members (sub-pathways included) (14): LOC102710101, LOC102710365, LOC102712512, LOC102715540, LOC102719903, LOC102722319, OB01G34450, OB02G18080, OB04G27900, OB06G13270, OB08G26920, OB11G10070, OB11G23810, OB12G10250

Name of the pathway: Strigolactone signaling
Plant Reactome R-OBR-5654828; GO: response to strigolactone (GO:1902347)

Part of: Hormone signaling, transport, and metabolism; Shoot gravitropism: development, growth, and architecture of shoot in response to gravity
Child pathways:
- Strigolactone biosynthesis